A KEGG organism pathway
Organism: Xanthomonas sp. SS (Prokaryotes > Bacteria > other Gammaproteobacteria > Xanthomonas)
The steps and any description are KEGG's general ones. This genome's genes are matched to them by orthology.

## Reactions
* L-Asparagine => L-Aspartate. L-Asparagine + H2O <=> L-Aspartate + Ammonia (R00485, EC 3.5.1.1). Catalysed by L-asparaginase: aspG (HEP74_03238); L-asparaginase / beta-aspartyl-peptidase: HEP74_00287.
* 3-Cyano-L-alanine => gamma-Glutamyl-beta-cyanoalanine. 3-Cyano-L-alanine + L-Glutamate <=> gamma-Glutamyl-beta-cyanoalanine + H2O (R03970, EC 2.3.2.2). Catalysed by gamma-glutamyltranspeptidase / glutathione hydrolase: ggt (HEP74_00833), HEP74_02557.
* 3-Aminopropiononitrile => gamma-Glutamyl-beta-aminopropiononitrile. 3-Aminopropiononitrile + L-Glutamate <=> gamma-Glutamyl-beta-aminopropiononitrile + H2O (R03971, EC 2.3.2.2). Catalysed by gamma-glutamyltranspeptidase / glutathione hydrolase: ggt, HEP74_02557.
* Dhurrin => (S)-4-Hydroxymandelonitrile. Dhurrin + H2O <=> (S)-4-Hydroxymandelonitrile + beta-D-Glucose (R10035, EC 3.2.1.21). Catalysed by beta-glucosidase: HEP74_00509, HEP74_01191, HEP74_01752, HEP74_02300, HEP74_04238.
* Glycine <=> L-Serine. 5,10-Methylenetetrahydrofolate + Glycine + H2O <=> Tetrahydrofolate + L-Serine (R00945, EC 2.1.2.1). Catalysed by glycine hydroxymethyltransferase: glyA (HEP74_03445).
* Prunasin => Mandelonitrile. Prunasin + H2O <=> Mandelonitrile + D-Glucose (R02558, EC 3.2.1.21). Catalysed by beta-glucosidase: HEP74_00509, HEP74_01191, HEP74_01752, HEP74_02300, HEP74_04238.
* Amygdalin => Prunasin. Prunasin + D-Glucose <=> Amygdalin + H2O (R02985, EC 3.2.1.21). Catalysed by beta-glucosidase: HEP74_00509, HEP74_01191, HEP74_01752, HEP74_02300, HEP74_04238.
* Lotaustralin => (2R)-2-Hydroxy-2-methylbutanenitrile. Lotaustralin + H2O <=> (2R)-2-Hydroxy-2-methylbutanenitrile + beta-D-Glucose (R10039, EC 3.2.1.21). Catalysed by beta-glucosidase: HEP74_00509, HEP74_01191, HEP74_01752, HEP74_02300, HEP74_04238.
* Linamarin => Acetone cyanohydrin. Linamarin + H2O <=> Acetone cyanohydrin + beta-D-Glucose (R10040, EC 3.2.1.21). Catalysed by beta-glucosidase: HEP74_00509, HEP74_01191, HEP74_01752, HEP74_02300, HEP74_04238.

Name of this pathway: Cyanoamino acid metabolism - Xanthomonas sp. SS
KEGG pathway xas00460
Class: Metabolism > Metabolism of other amino acids
